RNA biosynthesis > RNA polymerase II-dependent transcription > transcription co-activation
Trochodendron aralioides, MapMan bin assignment (PLAZA 5.0)

Identifier: 15.3.4
Parent bin: RNA biosynthesis > RNA polymerase II-dependent transcription
Child terms with annotated genes: RNA biosynthesis > RNA polymerase II-dependent transcription > transcription co-activation > TAF module shared with SAGA/TFIId complexes (10); RNA biosynthesis > RNA polymerase II-dependent transcription > transcription co-activation > TFIId complex (23); RNA biosynthesis > RNA polymerase II-dependent transcription > transcription co-activation > SAGA complex (35); RNA biosynthesis > RNA polymerase II-dependent transcription > transcription co-activation > MEDIATOR complex (59)

RNA biosynthesis > RNA polymerase II-dependent transcription > transcription co-activation > TAF module shared with SAGA/TFIId complexes (10):
TAR383G0284, TAR622G0454, TAR623G1132, TAR625G0176, TAR626G0656, TAR626G1191, TAR626G1331, TAR629G2464, TAR633G2028, TAR636G1942

RNA biosynthesis > RNA polymerase II-dependent transcription > transcription co-activation > TFIId complex (23):
- TAR371G0129
- TAR371G0173
- TAR371G0728
- TAR374G0100
- TAR374G1137
- TAR374G1188
- TAR376G0125
- TAR381G1265
- TAR381G1712
- TAR383G0391
- TAR622G0513
- TAR622G0680
- TAR623G0107
- TAR623G1159
- TAR623G1328
- TAR625G0542
- TAR626G1254
- TAR628G0280
- TAR629G1533
- TAR633G1250
- TAR633G2813
- TAR636G2395
- TAR636G2715

RNA biosynthesis > RNA polymerase II-dependent transcription > transcription co-activation > SAGA complex (35):
TAR628G0766, TAR626G1638, TAR633G0498, TAR381G0408, TAR365G0173, TAR625G0161, TAR622G0120, TAR626G1591, TAR627G0651, TAR383G0569, TAR622G0522, TAR626G0267, TAR374G0204, TAR626G0936, TAR376G1046, TAR636G3192, TAR626G0481, TAR374G1502, TAR625G1103, TAR622G0361, TAR623G0738, TAR374G0100, TAR413G0009, TAR636G1470, TAR625G0893,
TAR131G0002, TAR636G2395, TAR374G1188, TAR628G0280, TAR633G1250, TAR626G0476, TAR633G2447, TAR623G0506, TAR646G0001, TAR625G1378

RNA biosynthesis > RNA polymerase II-dependent transcription > transcription co-activation > MEDIATOR complex (59):
- TAR624G0514
- TAR633G2239
- TAR629G2967
- TAR374G0310
- TAR626G1304
- TAR629G1272
- TAR627G0569
- TAR629G0378
- TAR623G0710
- TAR626G0959
- TAR625G1387
- TAR622G0040
- TAR629G3276
- TAR626G0955
- TAR623G0194
- TAR365G0022
- TAR362G0400
- TAR623G0936
- TAR365G0904
- TAR633G0655
- TAR636G0633
- TAR628G0003
- TAR633G1508
- TAR633G0738
- TAR365G1023
- TAR625G1013
- TAR636G2440
- TAR383G0900
- TAR629G0488
- TAR636G3265
- TAR636G0282
- TAR633G2034
- TAR624G0741
- TAR628G0554
- TAR623G0078
- TAR626G0523
- TAR623G1721
- TAR371G0831
- TAR636G0768
- TAR626G0207
- TAR376G0720
- TAR365G1253
- TAR623G1297
- TAR623G1044
- TAR629G2431
- TAR369G0596
- TAR628G1182
- TAR362G1238
- TAR624G1317
- TAR629G2664
- TAR633G1298
- TAR628G1226
- TAR623G1541
- TAR375G0992
- TAR375G0036
- TAR383G0025
- TAR623G0474
- TAR633G0959
- TAR374G0495
